Transport in Lactobacillus hominis DSM 23910 CRBIP 24 179 type strain CRBIP 24 179
Subsystem of EMBL GEMs Lactobacillus hominis DSM 23910 CRBIP 24 179 type strain CRBIP 24 179, a genome-scale metabolic model of Lactobacillus hominis DSM 23910 CRBIP 24 179 type strain CRBIP 24 179. It holds 81 reactions and 53 genes.
The model file names no subsystems; reactions are grouped by the subsystem or pathway that their identifiers have in BiGG, VMH, KEGG or MetaCyc, so a group may be only a fragment of its pathway.

reaction | equation | compartment | EC | gene rule | PMID
2  hydroxymethyl phenol transport inout via proton symport | H+ [extracellular space] + 2 Hydroxymethyl phenol [extracellular space] <=> H+ [cytosol] + 2 Hydroxymethyl phenol [cytosol] | several | - | - | -
2 Phosphoglycolate transport inout via proton symport | H+ [extracellular space] + 2-Phosphoglycolate [extracellular space] <=> 2-Phosphoglycolate [cytosol] + H+ [cytosol] | several | - | - | -
4-hydroxy-L-threonine transport | 4-Hydroxy-L-threonine [extracellular space] <=> 4-Hydroxy-L-threonine [periplasm] | several | - | - | -
L arabinitol transport via passive diffusion | L Arabinitol [extracellular space] <=> L Arabinitol [cytosol] | several | - | - | -
Agmatine/putrescine antiporter (periplasm) | Putrescine [cytosol] + Agmatine [periplasm] <=> Agmatine [cytosol] + Putrescine [periplasm] | several | - | BN55_RS07950 | -
L-arabinose transport via ABC system | ATP [cytosol] + H2O [cytosol] + L-Arabinose [extracellular space] => ADP [cytosol] + L-Arabinose [cytosol] + H+ [cytosol] + Phosphate [cytosol] | several | 3.6.3.17 | - | -
L-arabinose transport via proton symport | L-Arabinose [extracellular space] + H+ [extracellular space] <=> L-Arabinose [cytosol] + H+ [cytosol] | several | - | WP_081497857.1 | -
Arbutin transport via PEPPyr PTS | Phosphoenolpyruvate [cytosol] + Arbutin [extracellular space] => Arbutin 6-phosphate [cytosol] + Pyruvate [cytosol] | several | - | BN55_RS04035 and ptsP and BN55_RS07905 | -
Calcium efflux  via ABC system | ATP [cytosol] + Calcium [cytosol] + H2O [cytosol] => ADP [cytosol] + H+ [cytosol] + Phosphate [cytosol] + Calcium [extracellular space] | several | 3.6.3, 3.6.3.8 | BN55_RS06225 | -
Cadmium transport out via ABC system | ATP [cytosol] + Cadmium [cytosol] + H2O [cytosol] => ADP [cytosol] + H+ [cytosol] + Phosphate [cytosol] + Cadmium [extracellular space] | several | 3.6.3.46 | BN55_RS07795 | -
Cadminum transport out via antiport | Cadmium [cytosol] + H+ [extracellular space] + Potassium [extracellular space] => H+ [cytosol] + Potassium [cytosol] + Cadmium [extracellular space] | several | - | BN55_RS01620 | -
Choline transport via ABC system | ATP [cytosol] + H2O [cytosol] + Choline [extracellular space] => ADP [cytosol] + Choline [cytosol] + H+ [cytosol] + Phosphate [cytosol] | several | - | BN55_RS04685 and BN55_RS04690 | -
Cobalt transport via ABC system | ATP [cytosol] + H2O [cytosol] + Co2+ [extracellular space] => ADP [cytosol] + Co2+ [cytosol] + H+ [cytosol] + Phosphate [cytosol] | several | - | BN55_RS01700 and BN55_RS01705 and BN55_RS01710 | -
COAt | CoA [extracellular space] <=> CoA [cytosol] | several | - | - | -
L-carnitine transport via ABC system | ATP [cytosol] + H2O [cytosol] + L-Carnitine [extracellular space] => ADP [cytosol] + L-Carnitine [cytosol] + H+ [cytosol] + Phosphate [cytosol] | several | - | BN55_RS04685 and BN55_RS04690 | -
Copper export via ATPase | ATP [cytosol] + Cu2+ [cytosol] + H2O [cytosol] => ADP [cytosol] + H+ [cytosol] + Phosphate [cytosol] + Cu2+ [extracellular space] | several | 3.6.3.4 | BN55_RS07520 | -
D-alanine transport via proton symport | D-Alanine [extracellular space] + H+ [extracellular space] <=> D-Alanine [cytosol] + H+ [cytosol] | several | - | BN55_RS05935 or BN55_RS05960 | -
Dodecanoate transport via proton symport | Dodecanoate (n-C12:0) [periplasm] + H+ [periplasm] => Dodecanoate (n-C12:0) [cytosol] + H+ [cytosol] | several | - | - | -
Dextrin transport in via proton symport | H+ [extracellular space] + Dextrin [extracellular space] => H+ [cytosol] + Dextrin [cytosol] | several | - | - | -
Dipeptide transport via ABC system  cgly | ATP [cytosol] + H2O [cytosol] + Cys-Gly [extracellular space] => ADP [cytosol] + Cys-Gly [cytosol] + H+ [cytosol] + Phosphate [cytosol] | several | - | - | -
D-serine transport via proton symport | H+ [extracellular space] + D-Serine [extracellular space] <=> H+ [cytosol] + D-Serine [cytosol] | several | - | BN55_RS05935 or BN55_RS05960 | -
Iron (II) transport via ABC system | ATP [cytosol] + H2O [cytosol] + Fe2+ [extracellular space] => ADP [cytosol] + Fe2+ [cytosol] + H+ [cytosol] + Phosphate [cytosol] | several | - | ychF | -
Ferric iron uptake, plasma membrane | Fe3+ [extracellular space] => Fe3+ [cytosol] | several | - | - | -
Folate transport via proton simport | H+ [extracellular space] + Folate [extracellular space] <=> H+ [cytosol] + Folate [cytosol] | several | - | - | -
D galactose transport in via proton symport | D-Galactose [extracellular space] + H+ [extracellular space] => D-Galactose [cytosol] + H+ [cytosol] | several | - | WP_081497857.1 | -
Galactitol transport via PEP:Pyr PTS | Phosphoenolpyruvate [cytosol] + Galactitol [extracellular space] => Galactitol 1-phosphate [cytosol] + Pyruvate [cytosol] | several | - | - | -
D-glucosamine transport via PEP:Pyr PTS | Phosphoenolpyruvate [cytosol] + D-Glucosamine [extracellular space] => D-Glucosamine 6-phosphate [cytosol] + Pyruvate [cytosol] | several | - | BN55_RS00430 and BN55_RS04035 and ptsP | -
D gluconate transport via proton symport | H+ [extracellular space] + D Gluconate [extracellular space] => H+ [cytosol] + D Gluconate [cytosol] | several | - | - | -
D-gluconate transport via proton symport, reversible | D-Gluconate [extracellular space] + H+ [extracellular space] <=> D-Gluconate [cytosol] + H+ [cytosol] | several | - | - | -
D-glucuronate transport via proton symport, reversible | D-Glucuronate [extracellular space] + H+ [extracellular space] <=> D-Glucuronate [cytosol] + H+ [cytosol] | several | - | - | -
L-glutamine transport via ABC system | ATP [cytosol] + H2O [cytosol] + L-Glutamine [extracellular space] => ADP [cytosol] + L-Glutamine [cytosol] + H+ [cytosol] + Phosphate [cytosol] | several | 3.6.3.21 | BN55_RS06495 and BN55_RS06500 and BN55_RS06510 and BN55_RS06515 | -
L-glutamate transport via ABC system | ATP [cytosol] + H2O [cytosol] + L-Glutamate [extracellular space] => ADP [cytosol] + L-Glutamate [cytosol] + H+ [cytosol] + Phosphate [cytosol] | several | 3.6.3.21 | BN55_RS06445 and BN55_RS06450 | -
Na+/glutamate symport | L-Glutamate [extracellular space] + Sodium [extracellular space] => L-Glutamate [cytosol] + Sodium [cytosol] | several | - | BN55_RS05765 | -
Glycine betaine transport via ABC system | ATP [cytosol] + H2O [cytosol] + Glycine betaine [extracellular space] => ADP [cytosol] + Glycine betaine [cytosol] + H+ [cytosol] + Phosphate [cytosol] | several | - | BN55_RS04685 and BN55_RS04690 | -
Glycine betaine transport via proton symport, reversible | Glycine betaine [extracellular space] + H+ [extracellular space] <=> Glycine betaine [cytosol] + H+ [cytosol] | several | - | - | -
Sn-Glycerol 3-phosphate transport via ABC system | ATP [cytosol] + H2O [cytosol] + Glycerol 3-phosphate [extracellular space] => ADP [cytosol] + Glycerol 3-phosphate [cytosol] + H+ [cytosol] + Phosphate [cytosol] | several | 3.6.3.20 | BN55_RS02120 and BN55_RS02950 and BN55_RS02960 | -
Hexadecanoate transport via proton symport | H+ [periplasm] + Hexadecanoate (n-C16:0) [periplasm] => H+ [cytosol] + Hexadecanoate (n-C16:0) [cytosol] | several | - | - | -
L histidine reversible transport via proton symport | H+ [extracellular space] + L-Histidine [extracellular space] <=> H+ [cytosol] + L-Histidine [cytosol] | several | - | - | -
Ydroxyphenylacetate transport in via proton symporter | H+ [extracellular space] + 4-Hydroxyphenylacetate [extracellular space] <=> H+ [cytosol] + 4-Hydroxyphenylacetate [cytosol] | several | - | - | -
Hydroquinone transport inout via proton symport | H+ [extracellular space] + Hydroquinone [extracellular space] <=> H+ [cytosol] + Hydroquinone [cytosol] | several | - | - | -
Indoleacetaldehyde transport  extracellular | Indole 3 acetaldehyde [cytosol] <=> Indole 3 acetaldehyde [extracellular space] | several | - | - | -
L isoleucine reversible transport via proton symport | H+ [extracellular space] + L-Isoleucine [extracellular space] <=> H+ [cytosol] + L-Isoleucine [cytosol] | several | - | brnQ | -
Inositol transport in via proton symport | H+ [extracellular space] + Myo-Inositol [extracellular space] <=> H+ [cytosol] + Myo-Inositol [cytosol] | several | - | - | -
Isethionate transport via ABC system | ATP [cytosol] + H2O [cytosol] + Isethionate [extracellular space] => ADP [cytosol] + H+ [cytosol] + Phosphate [cytosol] + Isethionate [cytosol] | several | - | - | -
Potassium transport via uniport (facilitated diffusion) | Potassium [extracellular space] => Potassium [cytosol] | several | - | BN55_RS00960 | -
L leucine reversible transport via proton symport | H+ [extracellular space] + L-Leucine [extracellular space] <=> H+ [cytosol] + L-Leucine [cytosol] | several | - | brnQ | -
Maltose transport via ABC system | ATP [cytosol] + H2O [cytosol] + Maltose [extracellular space] => ADP [cytosol] + H+ [cytosol] + Maltose [cytosol] + Phosphate [cytosol] | several | 3.6.3.19 | BN55_RS02115 and BN55_RS02120 and BN55_RS02125 | -
MALTHPabc | ATP [cytosol] + H2O [cytosol] + Maltoheptaose [extracellular space] => ADP [cytosol] + H+ [cytosol] + Maltoheptaose [cytosol] + Phosphate [cytosol] | several | - | - | -
MAN1P transport inout via proton symport | H+ [extracellular space] + D-Mannose 1-phosphate [extracellular space] <=> H+ [cytosol] + D-Mannose 1-phosphate [cytosol] | several | - | - | -
L-methionine transport via ABC system | ATP [cytosol] + H2O [cytosol] + L-Methionine [extracellular space] => ADP [cytosol] + H+ [cytosol] + L-Methionine [cytosol] + Phosphate [cytosol] | several | - | phnC and BN55_RS06595 and BN55_RS06605 | -
Magnesium transport via ABC system | ATP [cytosol] + H2O [cytosol] + Magnesium [extracellular space] => ADP [cytosol] + H+ [cytosol] + Magnesium [cytosol] + Phosphate [cytosol] | several | 3.6.3.2 | BN55_RS06965 or BN55_RS07365 | -
Manganese transport via ABC system | ATP [cytosol] + H2O [cytosol] + Mn2+ [extracellular space] => ADP [cytosol] + H+ [cytosol] + Mn2+ [cytosol] + Phosphate [cytosol] | several | 3.6.3.35 | BN55_RS05045 and BN55_RS08045 | -
Manganese transport in via proton symport | H+ [extracellular space] + Mn2+ [extracellular space] => H+ [cytosol] + Mn2+ [cytosol] | several | - | BN55_RS07935 | -
Sodium proton antiporter (H:NA is 2) | Sodium [cytosol] + 2 H+ [extracellular space] => 2 H+ [cytosol] + Sodium [extracellular space] | several | - | BN55_RS02695 | -
O-antigen unit (O5) translocase | H+ [periplasm] + Undecaprenyl diphosphate galactose-rhamnose-mannose-abequose-acetyl [cytosol] => H+ [cytosol] + Undecaprenyl diphosphate galactose-rhamnose-mannose-abequose-acetyl [periplasm] | several | - | - | -
O-antigen unit (O5) translocase | Undecaprenyl diphosphate galactose-rhamnose-mannose-abequose-acetyl [periplasm] => Undecaprenyl diphosphate galactose-rhamnose-mannose-abequose-acetyl [extracellular space] | several | - | - | -
Octadecanoate transport via proton symport | H+ [periplasm] + Octadecanoate (n-C18:0) [periplasm] => H+ [cytosol] + Octadecanoate (n-C18:0) [cytosol] | several | - | - | -
Octadecenoate transport via proton symport | H+ [periplasm] + Octadecenoate (n-C18:1) [periplasm] => H+ [cytosol] + Octadecenoate (n-C18:1) [cytosol] | several | - | - | -
Oxalate transport in via proton symport | H+ [extracellular space] + Oxalate [extracellular space] => H+ [cytosol] + Oxalate [cytosol] | several | - | - | -
L phenylalanine reversible transport via proton symport | H+ [extracellular space] + L-Phenylalanine [extracellular space] <=> H+ [cytosol] + L-Phenylalanine [cytosol] | several | - | BN55_RS07950 | -
Phosphate transport via ABC system | ATP [cytosol] + H2O [cytosol] + Phosphate [extracellular space] => ADP [cytosol] + H+ [cytosol] + 2 Phosphate [cytosol] | several | 3.6.3.27 | pstB or (pstB and pstB and pstA and pstC and BN55_RS06920) | -
L-proline transport via ABC system | ATP [cytosol] + H2O [cytosol] + L-Proline [extracellular space] => ADP [cytosol] + H+ [cytosol] + Phosphate [cytosol] + L-Proline [cytosol] | several | - | BN55_RS04685 and BN55_RS04690 | -
O Phospho L serine transport in via proton symport | H+ [extracellular space] + O-Phospho-L-serine [extracellular space] <=> H+ [cytosol] + O-Phospho-L-serine [cytosol] | several | - | - | -
Raffinose transport in via proton symport | H+ [extracellular space] + Raffinose [extracellular space] => H+ [cytosol] + Raffinose [cytosol] | several | - | - | -
Riboflavin transport in via proton symport | H+ [extracellular space] + Riboflavin [extracellular space] => H+ [cytosol] + Riboflavin [cytosol] | several | - | BN55_RS03320 | -
Salicin transport via PEP:Pyr PTS | Phosphoenolpyruvate [cytosol] + Salicin [extracellular space] => Pyruvate [cytosol] + Salicin 6-phosphate [cytosol] | several | - | BN55_RS00430 or (BN55_RS04035 and ptsP and BN55_RS07905) | -
L serine reversible transport via proton symport | H+ [extracellular space] + L-Serine [extracellular space] <=> H+ [cytosol] + L-Serine [cytosol] | several | - | BN55_RS05935 or BN55_RS05960 | -
SKMt2 | H+ [extracellular space] + Shikimate [extracellular space] <=> H+ [cytosol] + Shikimate [cytosol] | several | - | - | -
Sulfate transport in via proton symport | H+ [extracellular space] + Sulfate [extracellular space] => H+ [cytosol] + Sulfate [cytosol] | several | - | - | -
Spermidine transport via ABC system | ATP [cytosol] + H2O [cytosol] + Spermidine [extracellular space] => ADP [cytosol] + H+ [cytosol] + Phosphate [cytosol] + Spermidine [cytosol] | several | 3.6.3.31 | BN55_RS09285 and BN55_RS09290 and BN55_RS09300 and BN55_RS09295 | -
Sulfur diffusion | Sulfur [extracellular space] <=> Sulfur [cytosol] | several | - | none (spontaneous) | -
Sucrose transport via PEP:Pyr PTS | Phosphoenolpyruvate [cytosol] + Sucrose [extracellular space] => Pyruvate [cytosol] + Sucrose 6-phosphate [cytosol] | several | - | BN55_RS05795 | -
L tryptophan reversible transport via proton symport | H+ [extracellular space] + L-Tryptophan [extracellular space] <=> H+ [cytosol] + L-Tryptophan [cytosol] | several | - | - | -
Tetradecanoate transport via proton symport | H+ [periplasm] + Tetradecanoate (n-C14:0) [periplasm] => H+ [cytosol] + Tetradecanoate (n-C14:0) [cytosol] | several | - | - | -
L tyrosine reversible transport via proton symport | H+ [extracellular space] + L-Tyrosine [extracellular space] <=> H+ [cytosol] + L-Tyrosine [cytosol] | several | - | BN55_RS07950 | -
Uracil transport in via proton symport | H+ [extracellular space] + Uracil [extracellular space] => H+ [cytosol] + Uracil [cytosol] | several | - | BN55_RS04220 | -
Urate permease | H+ [extracellular space] + Urate [extracellular space] <=> H+ [cytosol] + Urate [cytosol] | several | - | BN55_RS02100 | -
L valine reversible transport via proton symport | H+ [extracellular space] + L-Valine [extracellular space] <=> H+ [cytosol] + L-Valine [cytosol] | several | - | brnQ | -
Xanthine transport in via proton symport | H+ [extracellular space] + Xanthine [extracellular space] => H+ [cytosol] + Xanthine [cytosol] | several | - | BN55_RS02100 | -
Zinc transport out via antiport | Zinc [cytosol] + H+ [extracellular space] + Potassium [extracellular space] => H+ [cytosol] + Potassium [cytosol] + Zinc [extracellular space] | several | - | BN55_RS01620 | -
Zinc transport via ABC system | ATP [cytosol] + H2O [cytosol] + Zinc [extracellular space] => ADP [cytosol] + H+ [cytosol] + Phosphate [cytosol] + Zinc [cytosol] | several | 3.6.3.5 | BN55_RS05045 and BN55_RS08045 | -